LTF: predicted functional interactions
Reactome functional interaction network. Organism: Homo sapiens.

- LTF has a predicted functional interaction (classifier score) with LYZ (0.89), MPO (0.94), S100A9 (0.92).